One subsystem of ecModel (Yeast-Species-GEMs, ec_Komagataella_pastoris_GEM), a genome-scale metabolic model of Komagataella pastoris (genes given as their S. cerevisiae orthologs): 3 reactions and 3 genes.

1. aspartate kinase (No1)
   ATP + L-aspartate + 1.1338e-06 prot_P10869 => 4-phospho-L-aspartate + ADP  (cytoplasm)
   Genes: HOM3

2. aspartate-semialdehyde dehydrogenase (No1)
   4-phospho-L-aspartate + H+ + NADPH + 8.4175e-07 prot_P13663 => L-aspartate 4-semialdehyde + NADP(+) + phosphate  (cytoplasm)
   Genes: HOM2

3. sulfate adenylyltransferase (No1)
   ATP + H+ + sulphate + 7.716e-06 prot_P08536 => 5'-adenylyl sulfate + diphosphate  (cytoplasm)
   Genes: MET3

Subsystem: Monobactam biosynthesis